A KEGG organism pathway
Organism: Gracilinanus agilis (agile gracile opossum) (Eukaryotes > Animals > Mammals > Didelphimorphia)
The steps and any description are KEGG's general ones. This genome's genes are matched to them by orthology.

Interactions and regulation (reference wiring, genes placed by orthology)
* PTPN1 group (PTPN1, PTPN11, PTPRF, 123243044 [PTPN11]) inhibits INSR.
* PTPN1 group inhibits IRS1 by dephosphorylation.
* INSR activates IRS1 by phosphorylation.
* IRS1 activates PIK3CD group (PIK3CD, PIK3CB, PIK3CA, PIK3R1, 123256513 [PIK3R1_2_3], 123256515 [PIK3R1_2_3]).
* PIK3CD group activates PRKCZ.
* INS indirectly activates RPS6KA3 group (RPS6KA3, RPS6KA1, RPS6KA2, RPS6KA6).
* INS activates INSR.
* RPS6KA3 group activates PPP1CB group (PPP1CB, PPP1CC, PPP1CA, PPP1R3D, PPP1R3E, PPP1R3A, PPP1R3B, PPP1R3C, 123252806 [PPP1C], 123233419 [PPP1R3], 123233878 [PPP1R3]) by phosphorylation.
* PPP1CB group activates GYS1/GYS2 by dephosphorylation.
* GYS1/GYS2 activates Starch.
* PRKCB inhibits INSR by phosphorylation.
* MTOR activates RPS6KB1/RPS6KB2 by phosphorylation.
* RPS6KB1/RPS6KB2 inhibits IRS1 by phosphorylation.
* GSK3B inhibits GYS1/GYS2 by phosphorylation.
* TRIB3 inhibits AKT1/AKT2/AKT3.
* PRKAA1 group (PRKAA1, PRKAA2, PRKAB1, PRKAB2, PRKAG3, PRKAG2, PRKAG1) inhibits ACACB by phosphorylation.
* Malonyl-CoA inhibits CPT1B.
* N-Acylsphingosine activates PRKCQ/PRKCB/PRKCD and PTPA.
* PRKCQ/PRKCB/PRKCD inhibits IRS1 by phosphorylation.
* PTPA inhibits AKT1/AKT2/AKT3 by dephosphorylation.
* INS indirectly activates NR1H3/NR1H2 and SREBF1.
* INSR activates IRS2/123253748 [IRS2] by phosphorylation.
* IRS1 activates PIK3CD group.
* IRS2/123253748 [IRS2] activates PIK3CD group.
* NR1H3/NR1H2 indirectly activates SREBF1.
* SREBF1 induces expression of ACACB.
* PPP1CB group indirectly inhibits PYGB/PYGL/PYGM by dephosphorylation.
* PYGB/PYGL/PYGM indirectly activates D-Glucose.
* D-Fructose acts indirectly on PPARGC1B.
* D-Fructose indirectly activates MLX/MLXIPL/MLXIP.
* PPARGC1B activates SREBF1 and MLX/MLXIPL/MLXIP.
* MLX/MLXIPL/MLXIP induces expression of ACACB.
* D-Glucose acts indirectly on PTPA.
* PTPA activates MLX/MLXIPL/MLXIP by dephosphorylation.
* PPARGC1A activates PPARA.
* PPARA activates TRIB3.
* FOXO1 induces expression of PCK1/PCK2 and G6PC2/G6PC1/G6PC3.
* G6PC2/G6PC1/G6PC3 indirectly activates D-Glucose.
* PCK1/PCK2 indirectly activates D-Glucose.
* Malonyl-CoA inhibits CPT1A.
* Diacylglycerol activates PRKCE and IKBKB.
* PRKCE activates MAPK9/MAPK8/MAPK10.
* PRKCE inhibits INSR by phosphorylation.
* MAPK9/MAPK8/MAPK10 inhibits IRS2/123253748 [IRS2] by phosphorylation.
* INSR activates OGT by phosphorylation.
* IRS1 activates PIK3CD group by phosphorylation.
* PIK3CD group activates Phosphatidylinositol-3,4,5-trisphosphate.
* Phosphatidylinositol-3,4,5-trisphosphate activates PDPK1/123244679 [PDPK1].
* PDPK1/123244679 [PDPK1] activates AKT1/AKT2/AKT3 by phosphorylation.
* AKT1/AKT2/AKT3 activates NOS3 by phosphorylation.
* AKT1/AKT2/AKT3 inhibits GSK3B and FOXO1 by phosphorylation.
* NOS3 activates Nitric oxide.
* GYS1/GYS2 glycosylates OGT.
* GYS1/GYS2 activates (Gal)3 (GlcNAc)4 (Man)3.
* OGT inhibits IRS1, PIK3CD group, PDPK1/123244679 [PDPK1] and AKT1/AKT2/AKT3 by glycosylation.
* OGT glycosylates NOS3, GSK3B, NR1H3/NR1H2 and MLX/MLXIPL/MLXIP.
* PTEN inhibits Phosphatidylinositol-3,4,5-trisphosphate by dephosphorylation.
* OGA indirectly inhibits OGT.
* IL6 indirectly activates STAT3.
* STAT3 induces expression of SOCS3/123247650 [SOCS3].
* SOCS3/123247650 [SOCS3] indirectly inhibits IRS1.
* Nitric oxide inhibits IRS1.
* TNF activates TNFRSF1A.
* TNFRSF1A indirectly activates MAPK9/MAPK8/MAPK10 and IKBKB.
* IKBKB phosphorylates NFKBIA.
* IKBKB inhibits IRS1 by phosphorylation.
* NFKBIA dissociates from NFKB1/RELA.
* NFKB1/RELA indirectly activates NOS3.
* NFKB1/RELA induces expression of IL6 and TNF.
* NOS3 indirectly activates Nitric oxide.
* MAPK9/MAPK8/MAPK10 inhibits IRS1 by phosphorylation.
* SOCS3/123247650 [SOCS3] acts indirectly on SREBF1.
* SOCS3/123247650 [SOCS3] inhibits IRS1 and IRS2/123253748 [IRS2].
* SREBF1 indirectly inhibits IRS2/123253748 [IRS2].
* IKBKB inhibits IRS2/123253748 [IRS2] by phosphorylation.
* OGT glycosylates CRTC2 and FOXO1.
* CRTC2 activates CREB1 group (CREB1, CREB3, CREB3L3, CREB3L4, CREB3L2, CREB3L1).
* CREB1 group indirectly activates PPARGC1A.
* PPARGC1A activates OGT.

Genes
* PYGB (123234793): glycogen phosphorylase, brain form isoform X1 [K00688; EC 2.4.1.1]
* PYGL (123237674): glycogen phosphorylase, liver form isoform X1 [K00688; EC 2.4.1.1]
* PYGM (123252921): glycogen phosphorylase, muscle form isoform X1 [K00688; EC 2.4.1.1]
* GYS1 (123239826): glycogen [starch] synthase, muscle isoform X1 [K00693; EC 2.4.1.11]
* GYS2 (123248836): glycogen [starch] synthase, liver isoform X1 [K00693; EC 2.4.1.11]
* GFPT1 (123233442): glutamine--fructose-6-phosphate aminotransferase [isomerizing] 1 [K00820; EC 2.6.1.16]
* GFPT2 (123233761): glutamine--fructose-6-phosphate aminotransferase [isomerizing] 2 [K00820; EC 2.6.1.16]
* PIK3CD (123240288): phosphatidylinositol 4,5-bisphosphate 3-kinase catalytic subunit delta isoform [K00922; EC 2.7.1.153]
* PIK3CB (123242322): phosphatidylinositol 4,5-bisphosphate 3-kinase catalytic subunit beta isoform isoform X1 [K00922; EC 2.7.1.153]
* PIK3CA (123242831): phosphatidylinositol 4,5-bisphosphate 3-kinase catalytic subunit alpha isoform [K00922; EC 2.7.1.153]
* G6PC2 (123239267): glucose-6-phosphatase 2 [K01084; EC 3.1.3.9]
* G6PC1 (123244164): glucose-6-phosphatase catalytic subunit 1 [K01084; EC 3.1.3.9]
* G6PC3 (123244837): glucose-6-phosphatase 3 [K01084; EC 3.1.3.9]
* PTEN (123233053): phosphatidylinositol 3,4,5-trisphosphate 3-phosphatase and dual-specificity protein phosphatase PTEN [K01110; EC 3.1.3.16, 3.1.3.48, 3.1.3.67]
* PCK1 (123237147): phosphoenolpyruvate carboxykinase, cytosolic [GTP] [K01596; EC 4.1.1.32]
* PCK2 (123237978): phosphoenolpyruvate carboxykinase [GTP], mitochondrial [K01596; EC 4.1.1.32]
* ACACB (123256906): acetyl-CoA carboxylase 2 [K01946; EC 6.4.1.2, 6.3.4.14, 2.1.3.15]
* NFKB1 (123252239): nuclear factor NF-kappa-B p105 subunit [K02580]
* PIK3R1 (123236876): phosphatidylinositol 3-kinase regulatory subunit alpha isoform X1 [K02649]
* 123256513: phosphoinositide-3-kinase regulatory subunit alpha/beta/delta [K02649]
* 123256515: phosphoinositide-3-kinase regulatory subunit alpha/beta/delta [K02649]
* GSK3B (123242376): glycogen synthase kinase-3 beta isoform X1 [K03083; EC 2.7.11.26]
* TNF (123245100): tumor necrosis factor [K03156]
* TNFRSF1A (123250637): tumor necrosis factor receptor superfamily member 1A [K03158]
* RPS6KA3 (123242409): ribosomal protein S6 kinase alpha-3 [K04373; EC 2.7.11.1]
* RPS6KA1 (123243176): ribosomal protein S6 kinase alpha-1 isoform X1 [K04373; EC 2.7.11.1]
* RPS6KA2 (123243789): ribosomal protein S6 kinase alpha-2 isoform X1 [K04373; EC 2.7.11.1]
* RPS6KA6 (123253550): ribosomal protein S6 kinase alpha-6 [K04373; EC 2.7.11.1]
* MAPK9 (123237465): mitogen-activated protein kinase 9 isoform X1 [K04440; EC 2.7.11.24]
* MAPK8 (123238271): mitogen-activated protein kinase 8 [K04440; EC 2.7.11.24]
* MAPK10 (123251179): mitogen-activated protein kinase 10 isoform X1 [K04440; EC 2.7.11.24]
* AKT1 (123237620): RAC-alpha serine/threonine-protein kinase [K04456; EC 2.7.11.1]
* AKT2 (123242998): RAC-beta serine/threonine-protein kinase isoform X1 [K04456; EC 2.7.11.1]
* AKT3 (123247425): RAC-gamma serine/threonine-protein kinase [K04456; EC 2.7.11.1]
* INS (123256044): insulin [K04526]
* INSR (123256825): insulin receptor [K04527; EC 2.7.10.1]
* RPS6KB1 (123245982): ribosomal protein S6 kinase beta-1 isoform X1 [K04688; EC 2.7.11.1]
* RPS6KB2 (123252917): ribosomal protein S6 kinase beta-2 [K04688; EC 2.7.11.1]
* STAT3 (123246960): signal transducer and activator of transcription 3 isoform X1 [K04692]
* SOCS3 (123243928): suppressor of cytokine signaling 3 [K04696]
* 123247650: suppressor of cytokine signaling 3 [K04696]
* NFKBIA (123235754): NF-kappa-B inhibitor alpha [K04734]
* RELA (123251290): transcription factor p65 isoform X1 [K04735]
* IL6 (123255152): interleukin-6 [K05405]
* PTPRF (123245834): receptor-type tyrosine-protein phosphatase F [K05695; EC 3.1.3.48]
* PTPN1 (123237136): tyrosine-protein phosphatase non-receptor type 1 [K05696; EC 3.1.3.48]
* CREB1 (123242713): cyclic AMP-responsive element-binding protein 1 isoform X1 [K05870]
* PRKCD (123230752): protein kinase C delta type [K06068; EC 2.7.11.13]
* CD36 (123249526): platelet glycoprotein 4 [K06259]
* PPP1CB (123237064): serine/threonine-protein phosphatase PP1-beta catalytic subunit [K06269; EC 3.1.3.16]
* PPP1CC (123244865): serine/threonine-protein phosphatase PP1-gamma catalytic subunit [K06269; EC 3.1.3.16]
* PPP1CA (123252171): serine/threonine-protein phosphatase PP1-alpha catalytic subunit isoform X1 [K06269; EC 3.1.3.16]
* 123252806: serine/threonine-protein phosphatase PP1-alpha catalytic subunit-like [K06269; EC 3.1.3.16]
* PDPK1 (123231496): 3-phosphoinositide-dependent protein kinase 1 [K06276; EC 2.7.11.1]
* 123244679: 3-phosphoinositide-dependent protein kinase 1-like [K06276; EC 2.7.11.1]
* IRS2 (123242631): insulin receptor substrate 2 [K07187]
* 123253748: insulin receptor substrate 2 [K07187]
* 123233419: protein phosphatase 1 regulatory subunit 3A/B/C/D/E [K07189]
* 123233878: protein phosphatase 1 regulatory subunit 3A/B/C/D/E [K07189]
* PPP1R3D (123235089): protein phosphatase 1 regulatory subunit 3A/B/C/D/E [K07189]
* PPP1R3E (123237988): protein phosphatase 1 regulatory subunit 3A/B/C/D/E [K07189]
* PPP1R3A (123249064): protein phosphatase 1 regulatory subunit 3A/B/C/D/E [K07189]
* PPP1R3B (123255214): protein phosphatase 1 regulatory subunit 3A/B/C/D/E [K07189]
* PPP1R3C (123255715): protein phosphatase 1 regulatory subunit 3A/B/C/D/E [K07189]
* SLC2A4 (123244446): solute carrier family 2, facilitated glucose transporter member 4 isoform X1 [K07191]
* SREBF1 (123235564): sterol regulatory element-binding transcription factor 1 [K07197]
* PRKAA1 (123237312): 5'-AMP-activated protein kinase catalytic subunit alpha-1 isoform X1 [K07198; EC 2.7.11.31]
* PRKAA2 (123247110): 5'-AMP-activated protein kinase catalytic subunit alpha-2 [K07198; EC 2.7.11.31]
* PRKAB1 (123232400): 5'-AMP-activated protein kinase subunit beta-1 [K07199]
* PRKAB2 (123247235): 5'-AMP-activated protein kinase subunit beta-2 isoform X1 [K07199]
* PRKAG3 (123240152): 5'-AMP-activated protein kinase subunit gamma-3 [K07200]
* PRKAG2 (123248612): 5'-AMP-activated protein kinase subunit gamma-2 isoform X1 [K07200]
* PRKAG1 (123248894): 5'-AMP-activated protein kinase subunit gamma-1 isoform X1 [K07200]
* FOXO1 (123241253): forkhead box protein O1 [K07201]
* PPARGC1A (123251628): peroxisome proliferator-activated receptor gamma coactivator 1-alpha [K07202]
* MTOR (123240305): serine/threonine-protein kinase mTOR [K07203; EC 2.7.11.1]
* IKBKB (123233417): inhibitor of nuclear factor kappa-B kinase subunit beta [K07209; EC 2.7.11.10]
* 123243044: tyrosine-protein phosphatase non-receptor type 11-like [K07293; EC 3.1.3.48]
* PTPN11 (123256872): tyrosine-protein phosphatase non-receptor type 11 [K07293; EC 3.1.3.48]
* PPARA (123249416): peroxisome proliferator-activated receptor alpha [K07294]
* SLC2A1 (123240420): solute carrier family 2, facilitated glucose transporter member 1 [K07299]
* SLC2A2 (123242829): solute carrier family 2, facilitated glucose transporter member 2 [K07593]
* NR1H2 (123255741): liver X receptor beta [K08535]
* NR1H3 (123251084): liver X receptor alpha [K08536]
* SLC27A4 (123237252): long-chain fatty acid transport protein 4 [K08745; EC 6.2.1.-]
* SLC27A1 (123242186): long-chain fatty acid transport protein 1 [K08745; EC 6.2.1.-]
* SLC27A2 (123237948): very long-chain acyl-CoA synthetase isoform X1 [K08746; EC 6.2.1.-, 6.2.1.3]
* SLC27A5 (123242899): bile acyl-CoA synthetase [K08748; EC 6.2.1.7]
* CPT1A (123252985): carnitine O-palmitoyltransferase 1, liver isoform isoform X1 [K08765; EC 2.3.1.21]
* SLC27A3 (123243616): solute carrier family 27 member 3 isoform X1 [K08772; EC 6.2.1.-]
* CREB3 (123232395): cyclic AMP-responsive element-binding protein 3 [K09048]
* CREB3L3 (123242984): cyclic AMP-responsive element-binding protein 3-like protein 3 isoform X1 [K09048]
* CREB3L4 (123247071): LOW QUALITY PROTEIN: cyclic AMP-responsive element-binding protein 3-like protein 4 [K09048]
* CREB3L2 (123249476): cyclic AMP-responsive element-binding protein 3-like protein 2 [K09048]
* CREB3L1 (123252575): cyclic AMP-responsive element-binding protein 3-like protein 1 [K09048]
* MLX (123243908): MAX-like protein X [K09113]
* MLXIPL (123244586): MAX-like protein X [K09113]
* MLXIP (123244776): MAX-like protein X [K09113]
* OGT (123254149): UDP-N-acetylglucosamine--peptide N-acetylglucosaminyltransferase 110 kDa subunit [K09667; EC 2.4.1.255]
* AGT (123244984): LOW QUALITY PROTEIN: angiotensinogen [K09821]
* NOS3 (123250621): nitric oxide synthase, endothelial isoform X1 [K13242; EC 1.14.13.39]
* OGA (123238135): protein O-GlcNAcase isoform X1 [K15719; EC 3.2.1.169, 2.3.1.48]
* IRS1 (123242758): insulin receptor substrate 1 [K16172]
* CRTC2 (123246108): CREB-regulated transcription coactivator 2 [K16333]
* PTPA (123237234): serine/threonine-protein phosphatase 2A activator [K17605]
* TBC1D4 (123242665): TBC1 domain family member 4 [K17902]
* PPARGC1B (123233826): peroxisome proliferator-activated receptor gamma coactivator 1-beta [K17962]
* PRKCE (123236843): protein kinase C epsilon type [K18050; EC 2.7.11.13]
* PRKCQ (123249350): protein kinase C theta type isoform X1 [K18052; EC 2.7.11.13]
* PRKCZ (123240168): protein kinase C zeta type isoform X1 [K18952; EC 2.7.11.13]
* TRIB3 (123237393): tribbles homolog 3 [K19518]
* CPT1B (123248821): carnitine O-palmitoyltransferase 1, muscle isoform isoform X1 [K19523; EC 2.3.1.21]
* PRKCB (123231861): protein kinase C beta type isoform X1 [K19662; EC 2.7.11.13]

Name of this pathway: Insulin resistance - Gracilinanus agilis (agile gracile opossum)
KEGG pathway gas04931
Class: Human Diseases > Endocrine and metabolic disease

Insulin resistance is a condition where cells become resistant to the effects of insulin. It is often found in people with health disorders, including obesity, type 2 diabetes mellitus, non-alcoholic fatty liver disease, and cardiovascular diseases. In this diagram multiple mechanisms underlying insulin resistance are shown: (a) increased phosphorylation of IRS (insulin receptor substrate) protein through serine/threonine kinases, such as JNK1 and IKKB, and protein kinase C, (b) increased IRS-1 proteasome degradation via mTOR signaling pathway, (c) decreased activation of signaling molecules including PI3K and AKT, (d) increase in activity of phosphatases including PTPs, PTEN, and PP2A. Regulatory actions such as oxidative stress, mitochondrial dysfunction, accumulation of intracellular lipid derivatives (diacylglycrol and ceramides), and inflammation (via IL-6 and TNFA) contribute to these mechanisms. Consequently, insulin resistance causes reduced GLUT4 translocation, resulting in glucose takeup and glycogen synthesis in skeletal muscle as well as increased hepatic gluconeogenesis and decreased glycogen synthesis in liver. At the bottom of the diagram, interplay between O-GlcNAcylation and serine/threonine phosphorylation is shown. Studies suggested that elevated O-GlcNAc level was correlated to high glucose-induced insulin resistance. Donor UDP-GlcNAc is induced through hexosamine biosynthesis pathway and added to proteins by O-GlcNAc transferase. Elevation of O-GlcNAc modification alters phosphorylation and function of key insulin signaling proteins including IRS-1, PI3K, PDK1, Akt and other transcription factor and cofactors, resulting in the attenuation of insulin signaling cascade.
